Organism: Desulfosarcina ovata subsp. ovata. Proteins placed by automatic annotation (unreviewed entries).

Other members. Genes: efp2 (DSCOOX_14410, A0A5K8A709), efpL (DSCOOX_33380, A0A5K8ACG0)

Pathway: polypeptide chain elongation (protein biosynthesis) in Desulfosarcina ovata subsp. ovata.
